A KEGG organism pathway
Organism: Ornithinimicrobium sp. INDO-MA30-4 (Prokaryotes > Bacteria > Actinomycetota > Ornithinimicrobium)
Genes are placed on KEGG's reference pathway by orthology. The organism may not use every step.
Only part of this genome's gene assignments is listed here.

## Interactions and regulation (reference wiring, genes placed by orthology)
* Molybdate is linked to modA (relation type not given).
* L-Glutamate is linked to the complex of L0A91_02780 [gluA] + L0A91_02775 [gluB] (relation type not given).
* AI-2/D-Ribose/D-Xylose is linked to L0A91_12335 [rbsB] (relation type not given).
* Biotin is linked to L0A91_13895 [bioY] (relation type not given).
* Biotin is linked to L0A91_13895 [bioY] (relation type not given).

## Genes
* modA (L0A91_09345): molybdate transport system substrate-binding protein [K02020]
* L0A91_13895: biotin transporter BioY [K03523]
* ftsX (L0A91_01655): cell division transport system permease protein [K09811]
* ftsE (L0A91_01650): cell division transport system ATP-binding protein [K09812]
* L0A91_02775: glutamate ABC transporter substrate-binding protein [K10005]
* L0A91_02780: amino acid ABC transporter ATP-binding protein [K10008; EC 7.4.2.1]
* L0A91_12335: ABC transporter substrate-binding protein [K10439]

This pathway is ABC transporters - Ornithinimicrobium sp. INDO-MA30-4.
KEGG pathway ord02010
Class: Environmental Information Processing > Membrane transport
